Glycogen metabolism in Blyttiomyces helicus

Class: Glycan biosynthesis. Proteins placed by automatic annotation (unreviewed entries).

Other members. Genes: BDK51DRAFT_16569 (A0A4P9VY59), BDK51DRAFT_30418 (A0A4P9W461)
